Organism: Cenchrus purpureus
Source: MapMan bin assignment (PLAZA 5.0)

Basal transcription factor (14):
GWHGAORA004042, GWHGAORA004062, GWHGAORA013006, GWHGAORA013028, GWHGAORA020642, GWHGAORA027076, GWHGAORA029678, GWHGAORA029679, GWHGAORA035939, GWHGAORA039004, GWHGAORA039033, GWHGAORA043510, GWHGAORA050162, GWHGAORA055426

Transcription factor (99):
GWHGAORA008312 GWHGAORA027827 GWHGAORA060809 GWHGAORA037899 GWHGAORA033465 GWHGAORA037908 GWHGAORA007099 GWHGAORA025286 GWHGAORA013671 GWHGAORA041348 GWHGAORA059719 GWHGAORA025198 GWHGAORA009920 GWHGAORA041349 GWHGAORA002919 GWHGAORA006315 GWHGAORA006471 GWHGAORA027848 GWHGAORA037900 GWHGAORA045473 GWHGAORA048584 GWHGAORA056478 GWHGAORA060652 GWHGAORA009200 GWHGAORA025538
GWHGAORA030900 GWHGAORA065322 GWHGAORA016759 GWHGAORA065269 GWHGAORA025359 GWHGAORA037886 GWHGAORA056048 GWHGAORA021176 GWHGAORA041559 GWHGAORA025283 GWHGAORA007252 GWHGAORA054947 GWHGAORA064597 GWHGAORA048762 GWHGAORA050684 GWHGAORA064316 GWHGAORA033531 GWHGAORA065270 GWHGAORA064315 GWHGAORA041374 GWHGAORA063982 GWHGAORA011981 GWHGAORA025281 GWHGAORA056463 GWHGAORA019884
GWHGAORA004742 GWHGAORA027610 GWHGAORA019925 GWHGAORA025287 GWHGAORA063833 GWHGAORA064940 GWHGAORA049572 GWHGAORA016743 GWHGAORA065168 GWHGAORA024331 GWHGAORA049348 GWHGAORA060743 GWHGAORA060759 GWHGAORA037901 GWHGAORA056479 GWHGAORA016763 GWHGAORA041369 GWHGAORA060741 GWHGAORA024135 GWHGAORA033485 GWHGAORA033318 GWHGAORA020507 GWHGAORA002365 GWHGAORA002912 GWHGAORA002407
GWHGAORA041344 GWHGAORA033486 GWHGAORA017345 GWHGAORA050100 GWHGAORA008379 GWHGAORA061049 GWHGAORA025284 GWHGAORA004643 GWHGAORA049573 GWHGAORA056458 GWHGAORA002911 GWHGAORA056495 GWHGAORA048685 GWHGAORA036928 GWHGAORA056035 GWHGAORA033530 GWHGAORA006322 GWHGAORA024301 GWHGAORA056489 GWHGAORA016744 GWHGAORA026619 GWHGAORA037885 GWHGAORA024609 GWHGAORA060742

MapMan bin: RNA biosynthesis > organelle machinery > transcriptional regulation
Identifier: 15.6.2
Parent bin: RNA biosynthesis > organelle machinery
Child terms with annotated genes: RNA biosynthesis > organelle machinery > transcriptional regulation > basal transcription factor (Sigma) (14); RNA biosynthesis > organelle machinery > transcriptional regulation > transcription factor (mTERF) (99)
